L-arginine biosynthesis in Nonomuraea mesophila

Class: Amino-acid biosynthesis. Proteins placed by automatic annotation (unreviewed entries).

Sub-pathway: N(2)-acetyl-L-ornithine from L-glutamate
Step 1 of 4: amino-acid N-acetyltransferase (EC 2.3.1.1); glutamate N-acetyltransferase (EC 2.3.1.35). Genes: argJ (E1295_03120, A0A4R5FXG7)
  L-glutamate + acetyl-CoA = N-acetyl-L-glutamate + CoA + H(+) [RHEA:24292]
  N(2)-acetyl-L-ornithine + L-glutamate = N-acetyl-L-glutamate + L-ornithine [RHEA:15349]
Step 2 of 4: acetylglutamate kinase (EC 2.7.2.8). Genes: argB (E1295_03115, A0A4V2ZBR1)
  N-acetyl-L-glutamate + ATP = N-acetyl-L-glutamyl 5-phosphate + ADP [RHEA:14629]
Step 3 of 4: N-acetyl-gamma-glutamyl-phosphate reductase (EC 1.2.1.38). Genes: argC (E1295_03125, A0A4R5FWA1)
  N-acetyl-L-glutamate 5-semialdehyde + phosphate + NADP(+) = N-acetyl-L-glutamyl 5-phosphate + NADPH + H(+) [RHEA:21588]
Step 4 of 4: acetylornithine transaminase (EC 2.6.1.11). Genes: argD (E1295_03110, A0A4R5FWC6)
  N(2)-acetyl-L-ornithine + 2-oxoglutarate = N-acetyl-L-glutamate 5-semialdehyde + L-glutamate [RHEA:18049]

Sub-pathway: carbamoyl phosphate from bicarbonate
Step 1 of 1: carbamoyl-phosphate synthase (glutamine-hydrolyzing) (EC 6.3.5.5). Genes: carA (E1295_22835, A0A4R5FDJ5)
  hydrogencarbonate + L-glutamine + 2 ATP + H2O = carbamoyl phosphate + L-glutamate + 2 ADP + phosphate + 2 H(+) [RHEA:18633]
  L-glutamine + H2O = L-glutamate + NH4(+) [RHEA:15889]
Step 1 of 1: carbamoyl-phosphate synthase (glutamine-hydrolyzing) (EC 6.3.5.5); carbamoyl-phosphate synthase (ammonia) (EC 6.3.4.16). Genes: carB (E1295_22840, A0A4R5FEG7)
  hydrogencarbonate + L-glutamine + 2 ATP + H2O = carbamoyl phosphate + L-glutamate + 2 ADP + phosphate + 2 H(+) [RHEA:18633]
  hydrogencarbonate + NH4(+) + 2 ATP = carbamoyl phosphate + 2 ADP + phosphate + 2 H(+) [RHEA:18029]

Sub-pathway: L-arginine from L-ornithine and carbamoyl phosphate
Step 2 of 3: argininosuccinate synthase (EC 6.3.4.5). Genes: argG (E1295_25920, A0A4R5F7W4), argG (E1295_03095, A0A4R5FWP0)
  L-citrulline + L-aspartate + ATP = 2-(N(omega)-L-arginino)succinate + AMP + diphosphate + H(+) [RHEA:10932]
Step 3 of 3: argininosuccinate lyase (EC 4.3.2.1). Genes: argH (E1295_27920, A0A4R5F4J2), argH (E1295_03090, A0A4R5FX66)
  2-(N(omega)-L-arginino)succinate = fumarate + L-arginine [RHEA:24020]

Not placed at a step:
Other members. Genes: argR (E1295_03100, A0A4V6PGM8)
